Phospholipid biosynthesis in Lacipirellula parvula PX69

Genome GCF_009177095.1 (Planctomycetota); 6 of 8 orthologous groups present.

- PlsC, 1-acyl-sn-glycerol-3-phosphate acyltransferase (COG0204; EC 2.3.1.51): PLANPX_RS09575 (WP_152098517.1, 1232 aa), PLANPX_RS13645 (WP_152099266.1, 200 aa), PLANPX_RS18025 (WP_152100076.1, 403 aa), PLANPX_RS20625 (WP_152100552.1, 266 aa), PLANPX_RS24085 (WP_152101182.1, 280 aa)
- Cls, Phosphatidylserine/phosphatidylglycerophosphate/cardiolipin synthase (COG1502; EC 2.7.8.8): PLANPX_RS00260 (WP_152096789.1, 961 aa), PLANPX_RS18860 (WP_152100230.1, 494 aa)
- Psd, Phosphatidylserine decarboxylase (COG0688; EC 4.1.1.65): PLANPX_RS20135 (WP_198421774.1, 296 aa)
- PgsA, Phosphatidylglycerophosphate synthase (COG0558; EC 2.7.8.5): PLANPX_RS10330 (WP_152098655.1, 211 aa), PLANPX_RS23275 (WP_152101032.1, 221 aa)
- PgpA, Phosphatidylglycerophosphatase A (COG1267; EC 3.1.3.27): PLANPX_RS00120 (WP_172991753.1, 177 aa)
- PgpB, Membrane-associated phospholipid phosphatase (COG0671; EC 3.1.3.27): PLANPX_RS22330 (WP_152100868.1, 251 aa)
Not found in this genome: PlsB (COG2937), CdsA (COG0575)
